Fatty acid biosynthesis in Mycobacterium senuense

Class: Lipid metabolism. Proteins placed by automatic annotation (unreviewed entries).

Other members. Genes: acpM (MSEN_16380, A0A7I9XJM3)
